MapMan bin: Carbohydrate metabolism > nucleotide sugar biosynthesis > GDP-L-fucose biosynthesis
Species: Carica papaya
Database: MapMan bin assignment (PLAZA 5.0)
Identifier: 3.13.2
Parent bin: Carbohydrate metabolism > nucleotide sugar biosynthesis
Child terms with annotated genes: Carbohydrate metabolism > nucleotide sugar biosynthesis > GDP-L-fucose biosynthesis > de novo biosynthesis (3); Carbohydrate metabolism > nucleotide sugar biosynthesis > GDP-L-fucose biosynthesis > salvage biosynthesis (1)

Carbohydrate metabolism > nucleotide sugar biosynthesis > GDP-L-fucose biosynthesis > de novo biosynthesis (3):
- Cpa.g.sc6.230
- Cpa.g.sc43.21
- Cpa.g.sc43.20

Carbohydrate metabolism > nucleotide sugar biosynthesis > GDP-L-fucose biosynthesis > salvage biosynthesis (1):
Cpa.g.sc139.7
